Organism: Triticum aestivum
Source: MapMan bin assignment (PLAZA 5.0)

Subgroup 1 (141):
LOC123110203, LOC123053203, LOC123097958, TraesCS7D03G0585600, LOC123144621, LOC123045416, LOC123143960, LOC123110922, LOC123105457, LOC123085388, LOC123070930, TraesCS5D03G0501800, LOC123170258, LOC123164356, LOC123088103, LOC123122049, LOC123144492, LOC123102373, LOC123151704, LOC123054942, LOC123188688, LOC123045468, LOC123114474, LOC123144987, LOC123137740,
LOC123182322, LOC123062832, LOC123125795, LOC123124933, LOC123165815, TraesCS4B03G0945400, LOC123045052, LOC123078328, LOC123170301, LOC123189116, LOC123170007, LOC123154074, LOC123043844, LOC123136552, LOC123084929, LOC123144058, LOC123080025, LOC123139950, LOC123180839, LOC123047304, LOC123051716, LOC123189392, LOC123136457, LOC123119560, LOC123112400,
LOC123086106, LOC123188708, TraesCS1A03G1050900, TraesCS2B03G1434100, LOC123129070, LOC123155834, LOC123159234, LOC123137236, LOC123053313, LOC123168121, LOC123079317, LOC123046215, LOC123161118, LOC123136514, LOC123145900, LOC123098734, LOC123104292, LOC123127891, LOC123104023, TraesCS7A03G0594500, LOC123149148, LOC123167897, TraesCS7B03G0421300, LOC123149400, LOC123119249,
LOC123132481, LOC123161727, LOC123120015, LOC123043875, LOC123113744, LOC123053248, LOC123156625, LOC123103004, LOC123190960, LOC123121920, LOC123117147, LOC123183350, LOC123087455, LOC123097257, LOC123146194, LOC123102741, LOC123061271, LOC123097455, LOC123189160, LOC123054091, LOC123128766, LOC123052831, LOC123151377, LOC123139095, LOC123116304,
LOC123052820, LOC123050509, LOC123132437, LOC123190796, LOC123055113, LOC123187630, LOC123171574, LOC123110550, LOC123044942, LOC123091839, LOC123139208, LOC123070429, LOC123045363, LOC123104161, LOC123093154, LOC123098427, LOC123102082, LOC123189980, LOC123062197, LOC123152026, LOC123189213, LOC123151696, LOC123183348, LOC123069817, LOC123092650,
LOC123047134, LOC123123899, LOC123093455, LOC123129017, LOC123168704, LOC123161086, LOC123085853, LOC123112547, LOC123132396, LOC123127412, LOC123127531, LOC123146239, LOC123149287, LOC123071679, LOC123155582, LOC123139894

SUMO (33):
LOC123187538, TraesCS3A03G1137300, LOC123078232, LOC123114153, TraesCS7D03G0516400, TraesCS3D03G1059500, TraesCS7A03G0539500, LOC123061154, LOC123121032, LOC123097505, LOC123091383, LOC123051603, LOC123110476, LOC123040671, LOC123069775, TraesCS3B03G1322400, LOC123128941, LOC123061973, LOC123123649, TraesCS3B03G1323200, LOC123045220, LOC123091985, LOC123085970, TraesCS4D03G0205500, LOC123146103,
LOC123086546, LOC123087774, TraesCS5D03G0156800, LOC123102265, LOC123079084, LOC123070671, LOC123181013, LOC123163124

RUB (45):
- LOC123049642 (COP9 signalosome complex subunit 1)
- LOC123129070 (ubiquitin carboxyl-terminal hydrolase 2)
- LOC123136552 (ubiquitin carboxyl-terminal hydrolase 2)
- LOC123189980 (ubiquitin carboxyl-terminal hydrolase 3-like)
- LOC123166148 (COP9 signalosome complex subunit 6)
- LOC123052702 (COP9 signalosome complex subunit 7)
- LOC123061129 (COP9 signalosome complex subunit 2)
- LOC123139950 (ubiquitin carboxyl-terminal hydrolase 2)
- LOC123189210 (COP9 signalosome complex subunit 8)
- LOC123121684 (COP9 signalosome complex subunit 1)
- LOC123165045 (COP9 signalosome complex subunit 3)
- LOC123106012 (COP9 signalosome complex subunit 1)
- LOC123163631 (uncharacterized LOC123163631)
- TraesCS2D03G0694000
- LOC123111442 (WRKY transcription factor 44-like)
- LOC123137740 (ubiquitin carboxyl-terminal hydrolase 3)
- LOC123190715 (COP9 signalosome complex subunit 5)
- LOC123181375 (COP9 signalosome complex subunit 1)
- LOC123099059 (COP9 signalosome complex subunit 1)
- LOC123054875 (COP9 signalosome complex subunit 5)
- LOC123144987 (ubiquitin carboxyl-terminal hydrolase 3)
- TraesCS5A03G0427700
- LOC123144058 (ubiquitin carboxyl-terminal hydrolase 2)
- LOC123069709 (COP9 signalosome complex subunit 2)
- LOC123093120 (COP9 signalosome complex subunit 4)
- LOC123146239 (ubiquitin carboxyl-terminal hydrolase 2-like)
- LOC123132481 (ubiquitin carboxyl-terminal hydrolase 2)
- LOC123123990 (COP9 signalosome complex subunit 1)
- LOC123078197 (COP9 signalosome complex subunit 2)
- LOC123147518 (COP9 signalosome complex subunit 3)
- LOC123050509 (ubiquitin carboxyl-terminal hydrolase 3)
- LOC123044766 (COP9 signalosome complex subunit 7)
- TraesCS5D03G0396400
- LOC123127891 (ubiquitin carboxyl-terminal hydrolase 3)
- TraesCS7B03G0711300
- LOC123046215 (ubiquitin carboxyl-terminal hydrolase 3)
- LOC123093836 (COP9 signalosome complex subunit 1)
- LOC123188493 (COP9 signalosome complex subunit 7)
- LOC123098391 (COP9 signalosome complex subunit 4)
- LOC123054091 (ubiquitin carboxyl-terminal hydrolase 3)
- LOC123150993 (COP9 signalosome complex subunit 6)
- LOC123155469 (COP9 signalosome complex subunit 3)
- LOC123105883 (uncharacterized LOC123105883)
- LOC542907 (COP9 signalosome complex subunit 4)
- LOC123162843 (COP9 signalosome complex subunit 6)

UFM (3):
LOC123164568, LOC123158978, LOC123147850

MapMan bin: Protein homeostasis > ubiquitin-proteasome system > ubiquitin-fold protein deconjugation
Identifier: 19.2.3
Parent bin: Protein homeostasis > ubiquitin-proteasome system
Child terms with annotated genes: Protein homeostasis > ubiquitin-proteasome system > ubiquitin-fold protein deconjugation > ubiquitin deconjugation (141); Protein homeostasis > ubiquitin-proteasome system > ubiquitin-fold protein deconjugation > SUMO deconjugation (33); Protein homeostasis > ubiquitin-proteasome system > ubiquitin-fold protein deconjugation > RUB deconjugation (45); Protein homeostasis > ubiquitin-proteasome system > ubiquitin-fold protein deconjugation > UFM deconjugation (3)
